Gut microbiome atlas model msp_1228: Thiamine metabolism
Organism: unclassified Clostridiales 1 (metagenomic species pangenome msp_1228)
10 reactions.
The model file names no subsystems; reactions are grouped by the subsystem or pathway that their identifiers have in BiGG, VMH, KEGG or MetaCyc, so a group may be only a fragment of its pathway.

- ATP + Toxopyrimidine => ADP + 4-Amino-5-phosphomethyl-2-methylpyrimidine in the cytosol. ATP:4-amino-5-hydroxymethyl-2-methylpyrimidine 5-phosphotransferase (EC 2.7.1.49), no gene assigned.
- ATP + 4-Amino-5-phosphomethyl-2-methylpyrimidine <=> ADP + 4-Amino-2-methyl-5-diphosphomethylpyrimidine in the cytosol. ATP:4-amino-2-methyl-5-phosphomethylpyrimidine phosphotransferase (EC 2.7.4.7), no gene assigned.
- H+ + 4-Methyl-5--2-phosphoethyl-thiazole + 4-Amino-2-methyl-5-diphosphomethylpyrimidine <=> PPi + Thiamine phosphate in the cytosol. 2-Methyl-4-amino-5-hydroxymethylpyrimidine-diphosphate:4-methyl-5- (EC 2.5.1.3), no gene assigned.
- H2O + Thiamine phosphate => Phosphate + H+ + Thiamin in the cytosol. thiamin phosphatase, extracellular (EC 3.1.3.-, 3.1.3.2), no gene assigned.
- ATP + Thiamin => AMP + TPP in the cytosol. ATP:thiamin pyrophosphotransferase (EC 2.7.6.2), no gene assigned.
- H2O + TPP => Phosphate + H+ + Thiamine phosphate in the cytosol. Thiamin diphosphate phosphohydrolase (EC 3.6.1.15), no gene assigned.
- ATP + TPP <=> ADP + Thiamin triphosphate in the cytosol. ATP:thiamin pyrophosphotransferase (EC 2.7.4.15, 2.7.6.2), no gene assigned.
- ATP + 4-Methyl-5--2-hydroxyethyl-thiazole => ADP + 4-Methyl-5--2-phosphoethyl-thiazole in the cytosol. ATP:4-methyl-5-(2-hydroxyethyl)-thiazole 2-phosphotransferase (EC 2.7.1.50), no gene assigned.
- Pyruvate + H+ + Glyceraldehyde3-phosphate => CO2 + 1-deoxy-D-xylulose5-phosphate in the cytosol. 1-Deoxy-D-xylulose-5-phosphate pyruvate-lyase (carboxylating) (EC 2.2.1.7), no gene assigned.
- L-Cysteine + C15811 <=> L-Alanine + C15812 in the cytosol. L-cysteine:[ThiI] sulfurtransferase (EC 2.8.1.7), no gene assigned.